Organism: Taibaiella soli. Proteins placed by automatic annotation (unreviewed entries).

Member: molybdopterin adenylyltransferase (EC 2.7.7.75). Genes: DN068_02875 (A0A2W2AGC8)
  molybdopterin + ATP + H(+) = adenylyl-molybdopterin + diphosphate [RHEA:31331]
Member: molybdopterin molybdotransferase (EC 2.10.1.1). Genes: DN068_02900 (A0A2W2AQ46)
  adenylyl-molybdopterin + molybdate = Mo-molybdopterin + AMP + H(+) [RHEA:35047]
Member: GTP 3',8-cyclase (EC 4.1.99.22). Genes: moaA (DN068_02905, A0A2W2AGZ0)
  GTP + AH2 + S-adenosyl-L-methionine = (8S)-3',8-cyclo-7,8-dihydroguanosine 5'-triphosphate + 5'-deoxyadenosine + L-methionine + A + H(+) [RHEA:49576]

Pathway: molybdopterin biosynthesis (cofactor biosynthesis) in Taibaiella soli.
